Clusters of the STRING functional association network
Organism: Hyaloperonospora arabidopsidis Emoy2
Each line gives the genes, then the name.

M4B2A7_HYAAE, M4B8D7_HYAAE, M4BB92_HYAAE, M4BC82_HYAAE, M4BE86_HYAAE, M4BJ98_HYAAE -> Nuclear exosome (RNase complex)
M4B6E9_HYAAE, M4BD97_HYAAE, M4BJH3_HYAAE, M4BRP2_HYAAE, M4BVL9_HYAAE -> U4 snRNA 3-end processing, and Ribonuclease II/R
M4BBZ5_HYAAE, M4BBZ6_HYAAE, M4BGL7_HYAAE, M4BR18_HYAAE, M4BV34_HYAAE -> tRNA nucleoside ribose methylation, and THADA/TRM732, DUF2428
M4B202_HYAAE, M4B3P6_HYAAE, M4B9R7_HYAAE, M4BDS8_HYAAE, M4BJI9_HYAAE, M4BLC3_HYAAE, M4BWG3_HYAAE, M4BWG5_HYAAE, M4C1I5_HYAAE, M4C2H6_HYAAE -> Mixed, incl. Passive transport by Aquaporins, and Pre-replicative complex
M4B202_HYAAE, M4B3P6_HYAAE, M4BDS8_HYAAE, M4BJI9_HYAAE, M4C2H6_HYAAE -> Mixed, incl. Pre-replicative complex, and SUMO is proteolytically processed
M4BA35_HYAAE, M4BF80_HYAAE, M4BFD8_HYAAE, M4BFD9_HYAAE, M4BM86_HYAAE, M4BYS7_HYAAE, M4BYV1_HYAAE, M4C196_HYAAE, M4C197_HYAAE, M4C1U3_HYAAE, M4C457_HYAAE -> Telomere Extension By Telomerase, and Small nucleolar ribonucleoprotein complex assembly
M4BA35_HYAAE, M4BF80_HYAAE, M4C196_HYAAE, M4C197_HYAAE, M4C1U3_HYAAE, M4C457_HYAAE -> Telomere Extension By Telomerase
M4BAH2_HYAAE, M4BAP1_HYAAE, M4BBR6_HYAAE, M4BC45_HYAAE, M4BFU2_HYAAE, M4BRX2_HYAAE, M4BZU1_HYAAE -> Exonuclease, RNase T/DNA polymerase III, and tRNA 3-terminal CCA addition
M4B2E1_HYAAE, M4B2E2_HYAAE, M4B6Z9_HYAAE, M4B748_HYAAE, M4B749_HYAAE, M4B7C6_HYAAE, M4B8B2_HYAAE, M4B9Q4_HYAAE, M4BB24_HYAAE, M4BBL4_HYAAE, M4BBV1_HYAAE, M4BCZ3_HYAAE, M4BDP5_HYAAE, M4BFE3_HYAAE, M4BHL8_HYAAE, M4BI74_HYAAE, M4BIG3_HYAAE, M4BIJ8_HYAAE, M4BIJ9_HYAAE, M4BJK8_HYAAE, M4BJQ0_HYAAE, M4BJZ0_HYAAE, M4BKF6_HYAAE, M4BKQ0_HYAAE, M4BKQ1_HYAAE, M4BLP1_HYAAE, M4BMR4_HYAAE, M4BMZ6_HYAAE, M4BPE4_HYAAE, M4BPY8_HYAAE, M4BQE4_HYAAE, M4BR64_HYAAE, M4BVJ0_HYAAE, M4BVU2_HYAAE, M4BW54_HYAAE, M4BWL3_HYAAE, M4BWN7_HYAAE, M4BX33_HYAAE, M4BX34_HYAAE, M4BXK3_HYAAE, M4BZ00_HYAAE, M4BZJ4_HYAAE, M4BZR8_HYAAE, M4C142_HYAAE, M4C1L2_HYAAE, M4C2G2_HYAAE, M4C563_HYAAE, M4C5H3_HYAAE, M4C5V7_HYAAE -> tRNA aminoacylation for protein translation, and YchF, C-terminal domain
M4B6Z9_HYAAE, M4B7C6_HYAAE, M4B9Q4_HYAAE, M4BB24_HYAAE, M4BBL4_HYAAE, M4BBV1_HYAAE, M4BCZ3_HYAAE, M4BDP5_HYAAE, M4BFE3_HYAAE, M4BHL8_HYAAE, M4BI74_HYAAE, M4BIG3_HYAAE, M4BIJ8_HYAAE, M4BIJ9_HYAAE, M4BJK8_HYAAE, M4BJQ0_HYAAE, M4BJZ0_HYAAE, M4BKF6_HYAAE, M4BKQ0_HYAAE, M4BKQ1_HYAAE, M4BLP1_HYAAE, M4BMR4_HYAAE, M4BMZ6_HYAAE, M4BPE4_HYAAE, M4BPY8_HYAAE, M4BQE4_HYAAE, M4BR64_HYAAE, M4BVJ0_HYAAE, M4BVU2_HYAAE, M4BW54_HYAAE, M4BWL3_HYAAE, M4BWN7_HYAAE, M4BX33_HYAAE, M4BX34_HYAAE, M4BXK3_HYAAE, M4BZJ4_HYAAE, M4C1L2_HYAAE, M4C563_HYAAE, M4C5H3_HYAAE, M4C5V7_HYAAE -> tRNA aminoacylation for protein translation
M4B6Z9_HYAAE, M4B7C6_HYAAE, M4B9Q4_HYAAE, M4BB24_HYAAE, M4BBL4_HYAAE, M4BBV1_HYAAE, M4BCZ3_HYAAE, M4BDP5_HYAAE, M4BFE3_HYAAE, M4BHL8_HYAAE, M4BI74_HYAAE, M4BIG3_HYAAE, M4BIJ8_HYAAE, M4BIJ9_HYAAE, M4BJK8_HYAAE, M4BJZ0_HYAAE, M4BKF6_HYAAE, M4BKQ0_HYAAE, M4BKQ1_HYAAE, M4BLP1_HYAAE, M4BMR4_HYAAE, M4BMZ6_HYAAE, M4BPE4_HYAAE, M4BR64_HYAAE, M4BVJ0_HYAAE, M4BVU2_HYAAE, M4BWL3_HYAAE, M4BWN7_HYAAE, M4BX33_HYAAE, M4BX34_HYAAE, M4BXK3_HYAAE, M4BZJ4_HYAAE, M4C563_HYAAE, M4C5H3_HYAAE, M4C5V7_HYAAE -> tRNA aminoacylation for protein translation
M4B6Z9_HYAAE, M4B7C6_HYAAE, M4B9Q4_HYAAE, M4BB24_HYAAE, M4BBL4_HYAAE, M4BBV1_HYAAE, M4BCZ3_HYAAE, M4BDP5_HYAAE, M4BFE3_HYAAE, M4BHL8_HYAAE, M4BI74_HYAAE, M4BIG3_HYAAE, M4BJK8_HYAAE, M4BJZ0_HYAAE, M4BKF6_HYAAE, M4BLP1_HYAAE, M4BMR4_HYAAE, M4BMZ6_HYAAE, M4BPE4_HYAAE, M4BR64_HYAAE, M4BVJ0_HYAAE, M4BWL3_HYAAE, M4BWN7_HYAAE, M4BZJ4_HYAAE, M4C563_HYAAE, M4C5H3_HYAAE, M4C5V7_HYAAE -> tRNA aminoacylation for protein translation
M4B7C6_HYAAE, M4B9Q4_HYAAE, M4BBL4_HYAAE, M4BBV1_HYAAE, M4BCZ3_HYAAE, M4BDP5_HYAAE, M4BFE3_HYAAE, M4BHL8_HYAAE, M4BI74_HYAAE, M4BIG3_HYAAE, M4BJZ0_HYAAE, M4BKF6_HYAAE, M4BMZ6_HYAAE, M4BPE4_HYAAE, M4BR64_HYAAE, M4BVJ0_HYAAE, M4BWN7_HYAAE, M4BZJ4_HYAAE, M4C563_HYAAE, M4C5H3_HYAAE, M4C5V7_HYAAE -> tRNA aminoacylation for protein translation
M4B7C6_HYAAE, M4B9Q4_HYAAE, M4BBL4_HYAAE, M4BBV1_HYAAE, M4BDP5_HYAAE, M4BHL8_HYAAE, M4BI74_HYAAE, M4BIG3_HYAAE, M4BJZ0_HYAAE, M4BKF6_HYAAE, M4BR64_HYAAE, M4BVJ0_HYAAE, M4BZJ4_HYAAE, M4C563_HYAAE, M4C5H3_HYAAE -> Cytosolic tRNA aminoacylation, and Isoleucine-tRNA ligase
M4B7C6_HYAAE, M4B9Q4_HYAAE, M4BBL4_HYAAE, M4BBV1_HYAAE, M4BDP5_HYAAE, M4BHL8_HYAAE, M4BIG3_HYAAE, M4BKF6_HYAAE, M4BR64_HYAAE, M4C563_HYAAE -> Cytosolic tRNA aminoacylation
M4B7C6_HYAAE, M4B9Q4_HYAAE, M4BBV1_HYAAE, M4BDP5_HYAAE, M4BIG3_HYAAE -> Cytosolic tRNA aminoacylation
M4B1K6_HYAAE, M4B208_HYAAE, M4B3Z0_HYAAE, M4B4H2_HYAAE, M4B4H4_HYAAE, M4B4P1_HYAAE, M4B4V7_HYAAE, M4B531_HYAAE, M4B581_HYAAE, M4B5A3_HYAAE, M4B5B0_HYAAE, M4B5P9_HYAAE, M4B6Y4_HYAAE, M4BA74_HYAAE, M4BAK3_HYAAE, M4BBK6_HYAAE, M4BCF2_HYAAE, M4BCI0_HYAAE, M4BE49_HYAAE, M4BG96_HYAAE, M4BGK4_HYAAE, M4BHL6_HYAAE, M4BHT9_HYAAE, M4BHW6_HYAAE, M4BI96_HYAAE, M4BJX0_HYAAE, M4BJX6_HYAAE, M4BL19_HYAAE, M4BLF7_HYAAE, M4BN23_HYAAE, M4BN45_HYAAE, M4BNI0_HYAAE, M4BPE5_HYAAE, M4BQD4_HYAAE, M4BQD5_HYAAE, M4BRF9_HYAAE, M4BRI8_HYAAE, M4BRJ2_HYAAE, M4BRL1_HYAAE, M4BRQ6_HYAAE, M4BUF0_HYAAE, M4BW74_HYAAE, M4BWB6_HYAAE, M4BXS7_HYAAE, M4BY24_HYAAE, M4BYP7_HYAAE, M4BYT2_HYAAE, M4BZC1_HYAAE, M4C087_HYAAE, M4C141_HYAAE, M4C1B2_HYAAE, M4C1Q0_HYAAE, M4C2H4_HYAAE, M4C2U6_HYAAE, M4C355_HYAAE, M4C6B2_HYAAE -> Mixed, incl. Myosin, and Extracellular matrix organization
M4B1K6_HYAAE, M4B208_HYAAE, M4B3Z0_HYAAE, M4B4H2_HYAAE, M4B4H4_HYAAE, M4B4P1_HYAAE, M4B531_HYAAE, M4B581_HYAAE, M4B5A3_HYAAE, M4B5B0_HYAAE, M4B5P9_HYAAE, M4B6Y4_HYAAE, M4BA74_HYAAE, M4BAK3_HYAAE, M4BBK6_HYAAE, M4BCF2_HYAAE, M4BCI0_HYAAE, M4BE49_HYAAE, M4BHL6_HYAAE, M4BI96_HYAAE, M4BJX0_HYAAE, M4BJX6_HYAAE, M4BL19_HYAAE, M4BLF7_HYAAE, M4BN23_HYAAE, M4BN45_HYAAE, M4BNI0_HYAAE, M4BPE5_HYAAE, M4BQD4_HYAAE, M4BQD5_HYAAE, M4BRF9_HYAAE, M4BRI8_HYAAE, M4BRJ2_HYAAE, M4BRQ6_HYAAE, M4BUF0_HYAAE, M4BW74_HYAAE, M4BWB6_HYAAE, M4BXS7_HYAAE, M4BY24_HYAAE, M4BYP7_HYAAE, M4BYT2_HYAAE, M4BZC1_HYAAE, M4C087_HYAAE, M4C141_HYAAE, M4C1B2_HYAAE, M4C1Q0_HYAAE, M4C2H4_HYAAE, M4C2U6_HYAAE, M4C355_HYAAE -> Mixed, incl. Myosin, and Extracellular matrix organization
M4B1K6_HYAAE, M4B3Z0_HYAAE, M4B4H2_HYAAE, M4B4P1_HYAAE, M4B581_HYAAE, M4B5A3_HYAAE, M4B5B0_HYAAE, M4B6Y4_HYAAE, M4BA74_HYAAE, M4BAK3_HYAAE, M4BBK6_HYAAE, M4BCF2_HYAAE, M4BCI0_HYAAE, M4BE49_HYAAE, M4BHL6_HYAAE, M4BI96_HYAAE, M4BJX0_HYAAE, M4BJX6_HYAAE, M4BLF7_HYAAE, M4BN23_HYAAE, M4BNI0_HYAAE, M4BPE5_HYAAE, M4BQD4_HYAAE, M4BQD5_HYAAE, M4BRF9_HYAAE, M4BRJ2_HYAAE, M4BRQ6_HYAAE, M4BUF0_HYAAE, M4BW74_HYAAE, M4BWB6_HYAAE, M4BXS7_HYAAE, M4BY24_HYAAE, M4BYT2_HYAAE, M4BZC1_HYAAE, M4C087_HYAAE, M4C141_HYAAE, M4C1Q0_HYAAE, M4C2U6_HYAAE, M4C355_HYAAE -> Mixed, incl. Myosin, and Extracellular matrix organization
M4B1K6_HYAAE, M4B3Z0_HYAAE, M4B5A3_HYAAE, M4B5B0_HYAAE, M4B6Y4_HYAAE, M4BCF2_HYAAE, M4BCI0_HYAAE, M4BE49_HYAAE, M4BHL6_HYAAE, M4BI96_HYAAE, M4BJX6_HYAAE, M4BLF7_HYAAE, M4BN23_HYAAE, M4BNI0_HYAAE, M4BPE5_HYAAE, M4BQD5_HYAAE, M4BRF9_HYAAE, M4BRQ6_HYAAE, M4BUF0_HYAAE, M4BW74_HYAAE, M4BWB6_HYAAE, M4BYT2_HYAAE, M4BZC1_HYAAE, M4C141_HYAAE, M4C1Q0_HYAAE, M4C2U6_HYAAE -> Mixed, incl. Extracellular matrix organization, and Myosin
M4BIJ8_HYAAE, M4BIJ9_HYAAE, M4BKQ0_HYAAE, M4BKQ1_HYAAE, M4BX33_HYAAE, M4BX34_HYAAE -> phenylalanyl-tRNA aminoacylation
M4B1K6_HYAAE, M4B5A3_HYAAE, M4B5B0_HYAAE, M4B6Y4_HYAAE, M4BCF2_HYAAE, M4BCI0_HYAAE, M4BE49_HYAAE, M4BHL6_HYAAE, M4BJX6_HYAAE, M4BLF7_HYAAE, M4BNI0_HYAAE, M4BQD5_HYAAE, M4BRF9_HYAAE, M4BRQ6_HYAAE, M4BUF0_HYAAE, M4BW74_HYAAE, M4BWB6_HYAAE, M4BYT2_HYAAE, M4BZC1_HYAAE, M4C141_HYAAE -> Mixed, incl. Extracellular matrix organization, and Stealth family
M4B2E1_HYAAE, M4B2E2_HYAAE, M4B748_HYAAE, M4B8B2_HYAAE, M4BZR8_HYAAE, M4C2G2_HYAAE -> YchF, C-terminal domain, and aminoacyl-tRNA hydrolase activity
M4B1K6_HYAAE, M4B5B0_HYAAE, M4BCI0_HYAAE, M4BJX6_HYAAE, M4BLF7_HYAAE, M4BNI0_HYAAE, M4BQD5_HYAAE, M4BRF9_HYAAE, M4BRQ6_HYAAE, M4BUF0_HYAAE, M4BW74_HYAAE, M4BWB6_HYAAE, M4BYT2_HYAAE -> Mixed, incl. Extracellular matrix organization, and Stealth family
M4B156_HYAAE, M4B2S6_HYAAE, M4B6F0_HYAAE, M4B6F1_HYAAE, M4B7H9_HYAAE, M4B7Q8_HYAAE, M4BB89_HYAAE, M4BDT5_HYAAE, M4BEI5_HYAAE, M4BFQ3_HYAAE, M4BLQ2_HYAAE, M4BLQ3_HYAAE, M4BU65_HYAAE, M4C0J2_HYAAE, M4C0J3_HYAAE -> Eukaryotic translation initiation factor 2B complex, and Regulation of translation in response to stress
M4B6F0_HYAAE, M4B6F1_HYAAE, M4B7H9_HYAAE, M4B7Q8_HYAAE, M4BB89_HYAAE, M4BEI5_HYAAE, M4BFQ3_HYAAE, M4BLQ2_HYAAE, M4BLQ3_HYAAE, M4BU65_HYAAE -> Eukaryotic translation initiation factor 2B complex, and Translational readthrough
M4B6F1_HYAAE, M4B7H9_HYAAE, M4B7Q8_HYAAE, M4BB89_HYAAE, M4BLQ3_HYAAE -> Eukaryotic translation initiation factor 2B complex
M4B156_HYAAE, M4B2S6_HYAAE, M4BDT5_HYAAE, M4C0J2_HYAAE, M4C0J3_HYAAE -> Regulation of translation in response to stress
M4B1K6_HYAAE, M4B5B0_HYAAE, M4BLF7_HYAAE, M4BNI0_HYAAE, M4BRQ6_HYAAE, M4BW74_HYAAE, M4BWB6_HYAAE, M4BYT2_HYAAE -> Mixed, incl. Calpain-like thiol protease family., and Prolyl 4-hydroxylase
M4B1K1_HYAAE, M4B3A0_HYAAE, M4B3A1_HYAAE, M4B626_HYAAE, M4B6J8_HYAAE, M4B7B1_HYAAE, M4B8X3_HYAAE, M4BFR6_HYAAE, M4BFR7_HYAAE, M4BJD0_HYAAE, M4BKI5_HYAAE, M4BKI6_HYAAE, M4BQW3_HYAAE, M4BTS6_HYAAE, M4BV90_HYAAE, M4BXN0_HYAAE, M4C5K3_HYAAE, M4C615_HYAAE -> tRNA modification
M4B1K1_HYAAE, M4B3A0_HYAAE, M4B3A1_HYAAE, M4B6J8_HYAAE, M4B7B1_HYAAE, M4B8X3_HYAAE, M4BFR6_HYAAE, M4BFR7_HYAAE, M4BJD0_HYAAE, M4BV90_HYAAE, M4C615_HYAAE -> Mixed, incl. Trm112-like, and SAM-dependent methyltransferase TRM5/TYW2-type
M4B1K1_HYAAE, M4B3A0_HYAAE, M4B3A1_HYAAE, M4BJD0_HYAAE, M4BV90_HYAAE, M4C615_HYAAE -> Trm112-like, and Putative RNA methylase family UPF0020
M4B1A9_HYAAE, M4B207_HYAAE, M4B352_HYAAE, M4B5C9_HYAAE, M4B5W3_HYAAE, M4B8G7_HYAAE, M4B8K6_HYAAE, M4B8P7_HYAAE, M4B8P8_HYAAE, M4B9A3_HYAAE, M4B9L5_HYAAE, M4BAL8_HYAAE, M4BAL9_HYAAE, M4BBW8_HYAAE, M4BCU5_HYAAE, HaRxL123b, M4BDK0_HYAAE, M4BGA0_HYAAE, M4BGE9_HYAAE, M4BJH5_HYAAE, M4BK16_HYAAE, M4BKR2_HYAAE, M4BM77_HYAAE, M4BM78_HYAAE, M4BP50_HYAAE, M4BQ55_HYAAE, M4BQD3_HYAAE, M4BQD8_HYAAE, M4BS54_HYAAE, M4BSF8_HYAAE, M4BSM2_HYAAE, M4BT71_HYAAE, M4BTM2_HYAAE, M4BW71_HYAAE, M4BW91_HYAAE, M4BWF6_HYAAE, M4BX17_HYAAE, M4BXJ6_HYAAE, M4BY32_HYAAE, M4BY43_HYAAE, M4BYU9_HYAAE, M4BZ49_HYAAE, M4BZ51_HYAAE, M4C0G6_HYAAE, M4C0H0_HYAAE, M4C0H5_HYAAE, M4C1N5_HYAAE, M4C1N6_HYAAE, M4C2C4_HYAAE, M4C2W3_HYAAE, M4C3N8_HYAAE, M4C3Z9_HYAAE, M4C439_HYAAE, M4C4E5_HYAAE, M4C4K0_HYAAE, M4C588_HYAAE, M4C6L7_HYAAE, M4C6S9_HYAAE -> Mixed, incl. Myb domain, and WD40 repeat, conserved site
M4B1A9_HYAAE, M4B352_HYAAE, M4B5W3_HYAAE, M4B8G7_HYAAE, M4B8K6_HYAAE, M4B8P7_HYAAE, M4B8P8_HYAAE, M4B9L5_HYAAE, M4BBW8_HYAAE, M4BCU5_HYAAE, M4BDK0_HYAAE, M4BGA0_HYAAE, M4BJH5_HYAAE, M4BP50_HYAAE, M4BQ55_HYAAE, M4BQD3_HYAAE, M4BQD8_HYAAE, M4BS54_HYAAE, M4BSM2_HYAAE, M4BT71_HYAAE, M4BTM2_HYAAE, M4BW91_HYAAE, M4BWF6_HYAAE, M4BX17_HYAAE, M4BXJ6_HYAAE, M4BY32_HYAAE, M4BY43_HYAAE, M4BYU9_HYAAE, M4BZ49_HYAAE, M4BZ51_HYAAE, M4C0G6_HYAAE, M4C0H0_HYAAE, M4C0H5_HYAAE, M4C2C4_HYAAE, M4C2W3_HYAAE, M4C439_HYAAE, M4C6L7_HYAAE -> Mixed, incl. Myb domain, and COMM domain
M4B1A9_HYAAE, M4B5W3_HYAAE, M4B8G7_HYAAE, M4B8K6_HYAAE, M4B8P7_HYAAE, M4B8P8_HYAAE, M4BBW8_HYAAE, M4BCU5_HYAAE, M4BDK0_HYAAE, M4BGA0_HYAAE, M4BJH5_HYAAE, M4BP50_HYAAE, M4BQ55_HYAAE, M4BQD3_HYAAE, M4BS54_HYAAE, M4BSM2_HYAAE, M4BT71_HYAAE, M4BTM2_HYAAE, M4BWF6_HYAAE, M4BX17_HYAAE, M4BY32_HYAAE, M4BYU9_HYAAE, M4BZ49_HYAAE, M4C2W3_HYAAE, M4C439_HYAAE, M4C6L7_HYAAE -> Mixed, incl. Myb domain, plants, and COMM domain
M4B5W3_HYAAE, M4B8K6_HYAAE, M4B8P7_HYAAE, M4B8P8_HYAAE, M4BBW8_HYAAE, M4BGA0_HYAAE, M4BJH5_HYAAE, M4BP50_HYAAE, M4BQD3_HYAAE, M4BS54_HYAAE, M4BSM2_HYAAE, M4BT71_HYAAE, M4BTM2_HYAAE, M4BWF6_HYAAE, M4BX17_HYAAE, M4BY32_HYAAE, M4BYU9_HYAAE, M4BZ49_HYAAE, M4C2W3_HYAAE, M4C6L7_HYAAE -> Mixed, incl. Myb domain, plants, and COMM domain
M4B5W3_HYAAE, M4B8K6_HYAAE, M4B8P7_HYAAE, M4B8P8_HYAAE, M4BGA0_HYAAE, M4BQD3_HYAAE, M4BS54_HYAAE, M4BSM2_HYAAE, M4BT71_HYAAE, M4BTM2_HYAAE, M4BWF6_HYAAE, M4BX17_HYAAE, M4BYU9_HYAAE, M4C2W3_HYAAE, M4C6L7_HYAAE -> Mixed, incl. COMM domain, and Myb domain, plants
M4B5W3_HYAAE, M4B8K6_HYAAE, M4B8P7_HYAAE, M4B8P8_HYAAE, M4BGA0_HYAAE, M4BS54_HYAAE, M4BSM2_HYAAE, M4BYU9_HYAAE, M4C2W3_HYAAE, M4C6L7_HYAAE -> Mixed, incl. COMM domain, and VPS35 endosomal protein sorting factor-like
M4B5W3_HYAAE, M4B8K6_HYAAE, M4BGA0_HYAAE, M4BSM2_HYAAE, M4C2W3_HYAAE -> COMM domain, and Golgi to plasma membrane transport
M4B9L5_HYAAE, M4BQD8_HYAAE, M4BY43_HYAAE, M4C0G6_HYAAE, M4C2C4_HYAAE -> Myb domain, plants, and Myb domain
